Lipoic acid metabolism - Streptococcus pyogenes MGAS5005 (serotype M1)
KEGG pathway spz00785
Organism: Streptococcus pyogenes MGAS5005 (serotype M1) (Prokaryotes > Bacteria > Bacilli > Streptococcus)
The steps and any description are KEGG's general ones. This genome's genes are matched to them by orthology.
Class: Metabolism > Metabolism of cofactors and vitamins

## Pyruvate oxidation, pyruvate => acetyl-CoA (module M00307, complete in this genome)
1) Pyruvate + Thiamin diphosphate => 2-(alpha-Hydroxyethyl)thiamine diphosphate. Pyruvate + Thiamin diphosphate <=> 2-(alpha-Hydroxyethyl)thiamine diphosphate + CO2 (R00014, EC 1.2.4.1). Catalysed by pyruvate dehydrogenase E1 component subunit alpha: acoA (M5005_Spy0751); pyruvate dehydrogenase E1 component subunit beta: acoB (M5005_Spy0752).
2) 2-(alpha-Hydroxyethyl)thiamine diphosphate + Enzyme N6-(lipoyl)lysine <=> [Dihydrolipoyllysine-residue acetyltransferase] S-acetyldihydrolipoyllysine + Thiamin diphosphate (R03270, EC 1.2.4.1). Catalysed by pyruvate dehydrogenase E1 component subunit alpha: acoA; pyruvate dehydrogenase E1 component subunit beta: acoB.
3) [Dihydrolipoyllysine-residue acetyltransferase] S-acetyldihydrolipoyllysine => Acetyl-CoA + Enzyme N6-(dihydrolipoyl)lysine. Acetyl-CoA + Enzyme N6-(dihydrolipoyl)lysine <=> CoA + [Dihydrolipoyllysine-residue acetyltransferase] S-acetyldihydrolipoyllysine (R02569, EC 2.3.1.12). Catalysed by pyruvate dehydrogenase E2 component (dihydrolipoyllysine-residue acetyltransferase): acoC (M5005_Spy0753).
Alternative to steps 1-3: Pyruvate => Acetyl-CoA. Pyruvate + CoA + NAD+ <=> Acetyl-CoA + CO2 + NADH + H+ (R00209, EC 1.2.1.104). Catalysed by pyruvate dehydrogenase E1 component subunit alpha: acoA; pyruvate dehydrogenase E1 component subunit beta: acoB; dihydrolipoyl dehydrogenase: acoL (M5005_Spy0755); pyruvate dehydrogenase E2 component (dihydrolipoyllysine-residue acetyltransferase): acoC.
4) Enzyme N6-(dihydrolipoyl)lysine <=> Enzyme N6-(lipoyl)lysine. Enzyme N6-(dihydrolipoyl)lysine + NAD+ <=> Enzyme N6-(lipoyl)lysine + NADH + H+ (R07618, EC 1.8.1.4). Catalysed by dihydrolipoyl dehydrogenase: acoL.

## Further reactions
Dihydrolipoylprotein => Enzyme N6-(dihydrolipoyl)lysine. Dihydrolipoylprotein + Lipoyl-carrier protein E2 <=> Glycine cleavage system H + Enzyme N6-(dihydrolipoyl)lysine (R12432, EC 2.3.1.204). Catalysed by lipoyl-[GcvH]:protein N-lipoyltransferase: M5005_Spy0934.
Dihydrolipoylprotein <=> Lipoylprotein. Dihydrolipoylprotein + NAD+ <=> Lipoylprotein + NADH + H+ (R03815, EC 1.8.1.4). Catalysed by dihydrolipoyl dehydrogenase: acoL.
(R)-Lipoate => Lipoyl-AMP. ATP + (R)-Lipoate <=> Diphosphate + Lipoyl-AMP (R07770, EC 6.3.1.20). Catalysed by lipoate---protein ligase: lplB (M5005_Spy0758), lplA (M5005_Spy0928).
Octanoic acid => [Lipoyl-carrier protein E2]-N6-octanoyl-L-lysine. ATP + Octanoic acid + Lipoyl-carrier protein E2 <=> [Lipoyl-carrier protein E2]-N6-octanoyl-L-lysine + AMP + Diphosphate (R12429, EC 6.3.1.20). Catalysed by lipoate---protein ligase: lplB, lplA.
(R)-Lipoate => Lipoylprotein. ATP + (R)-Lipoate + Glycine cleavage system H <=> Lipoylprotein + AMP + Diphosphate (R12433, EC 6.3.1.20). Catalysed by lipoate---protein ligase: lplB, lplA.
Dihydrolipoate => Dihydrolipoyl-AMP. ATP + Dihydrolipoate <=> Dihydrolipoyl-AMP + Diphosphate (R12434). Catalysed by lipoate---protein ligase: lplB, lplA.
(R)-Lipoate => Enzyme N6-(lipoyl)lysine. ATP + (R)-Lipoate + Lipoyl-carrier protein E2 <=> Enzyme N6-(lipoyl)lysine + AMP + Diphosphate (R12449, EC 6.3.1.20). Catalysed by lipoate---protein ligase: lplB, lplA.

## Compounds on the reference map, across all species
CO2; Ammonia; Pyruvate; Acetyl-CoA; 2-Oxoglutarate; Glycine; Thiamin diphosphate; Succinyl-CoA; Tetrahydrofolate; 3-Methyl-2-oxobutanoic acid; 5,10-Methylenetetrahydrofolate; 4-Methyl-2-oxopentanoate; 2-Oxoadipate; Glutaryl-CoA; 2-Methylpropanoyl-CoA; (S)-3-Methyl-2-oxopentanoic acid; [Protein]-S8-aminomethyldihydrolipoyllysine; Octanoyl-CoA; Lipoylprotein; Dihydrolipoate; 3-Methylbutanoyl-CoA; Dihydrolipoylprotein; 2-(alpha-Hydroxyethyl)thiamine diphosphate; 3-Carboxy-1-hydroxypropyl-ThPP; Octanoyl-[acp]; [Dihydrolipoyllysine-residue succinyltransferase] S-glutaryldihydrolipoyllysine; Octanoic acid; Enzyme N6-(lipoyl)lysine; Enzyme N6-(dihydrolipoyl)lysine; 3-Methyl-1-hydroxybutyl-ThPP; [Dihydrolipoyllysine-residue (2-methylpropanoyl)transferase] S-(3-methylbutanoyl)dihydrolipoyllysine; 2-Methyl-1-hydroxypropyl-ThPP; [Dihydrolipoyllysine-residue (2-methylpropanoyl)transferase] S-(2-methylpropanoyl)dihydrolipoyllysine; 2-Methyl-1-hydroxybutyl-ThPP; [Dihydrolipoyllysine-residue (2-methylpropanoyl)transferase] S-(2-methylbutanoyl)dihydrolipoyllysine; (S)-2-Methylbutanoyl-CoA; Lipoyl-AMP; (R)-Lipoate; [Dihydrolipoyllysine-residue succinyltransferase] S-succinyldihydrolipoyllysine; [Dihydrolipoyllysine-residue acetyltransferase] S-acetyldihydrolipoyllysine; [Glycine cleavage system H]-N6-octanoyl-L-lysine; [Lipoyl-carrier protein E2]-N6-octanoyl-L-lysine; Dihydrolipoyl-AMP; 4-Carboxy-1-hydroxybutyryl-ThPP

## Modules complete in this genome
Pyruvate oxidation, pyruvate => acetyl-CoA (M00307)

## Related pathways
Citrate cycle (TCA cycle); Fatty acid biosynthesis; Glycine, serine and threonine metabolism; Valine, leucine and isoleucine degradation; Lysine degradation; Pyruvate metabolism
